superpathway of polyamine biosynthesis II

Organism: Cicer arietinum ICC4958
Source: Carietinum_icc4958Cyc enzyme list, placed on PMN pathways by enzyme name (computationally predicted pathway/genome database)

Identifier: POLYAMINSYN3-PWY
Synonyms: polyamn
Pathway class: Amide, Amidine, Amine, and Polyamine Biosynthesis
Sub-pathways: spermidine biosynthesis I; putrescine biosynthesis III; putrescine biosynthesis II
Evidence in the reference record: computational

Summary (from the reference record of this pathway):
The polyamines (the most common of which are putrescine, spermidine, and spermine) are a group of positively charged organic polycations that are involved in many biological processes, including binding to nucleic acids, stabilizing membranes, and stimulating several enzymes [PMID 3157043, 4873311, 1409623, 2185470]. While it is clear that polyamines are essential for normal cell growth, we still do not fully understand their specific molecular functions in vivo [PMID 3157043]. putrescine and spermidine are found in all life forms, and spermine is found mostly in eukaryotes. In plants, the biosynthesis of polyamines proceeds through N-carbamoylputrescine. The enzyme involved in reaction from N-carbamoylputrescine to putrescine has recently been described [PMID 12435743].

Reactions in order:
[putrescine biosynthesis II]
1. L-arginine + H+ => agmatine + CO2 (EC 4.1.1.19; ARGDECARBOX-RXN; location: periplasm (sensu Gram-negative Bacteria), cytosol)
   enzyme: arginine decarboxylase, biosynthetic, encoded by Ca_28849, Ca_18722, Ca_18831
2. H2O + agmatine => ammonium + N-carbamoylputrescine (EC 3.5.3.12; AGMATINE-DEIMINASE-RXN)
   enzyme: agmatine deaminase, encoded by Ca_21455, Ca_10891
3. 2 H+ + N-carbamoylputrescine + H2O => putrescine + CO2 + ammonium (EC 3.5.1.53; N-CARBAMOYLPUTRESCINE-AMIDASE-RXN)
   enzyme: N-carbamoylputrescine amidohydrolase, encoded by Ca_00693
[putrescine biosynthesis III]
4. H2O + L-arginine => urea + L-ornithine (EC 3.5.3.1; ARGINASE-RXN)
   enzyme: arginase, encoded by Ca_28310, Ca_18204
5. L-ornithine + H+ => putrescine + CO2 (EC 4.1.1.17; ORNDECARBOX-RXN)
   enzyme: ornithine decarboxylase, encoded by Ca_14584
[spermidine biosynthesis I]
6. S-adenosyl-L-methionine + H+ => S-adenosyl 3-(methylsulfanyl)propylamine + CO2 (EC 4.1.1.50; SAMDECARB-RXN)
   enzyme: S-adenosylmethionine decarboxylase, encoded by Ca_19088, Ca_05765, Ca_02309, Ca_04032
7. putrescine + S-adenosyl 3-(methylsulfanyl)propylamine => H+ + spermidine + S-methyl-5'-thioadenosine (EC 2.5.1.16; SPERMIDINESYN-RXN)
   enzyme: spermidine synthase, encoded by Ca_13494, Ca_06023, Ca_01538, Ca_28369, Ca_04488, Ca_30205
8. spermidine + S-adenosyl 3-(methylsulfanyl)propylamine => H+ + spermine + S-methyl-5'-thioadenosine (EC 2.5.1.22; SPERMINE-SYNTHASE-RXN)
   enzyme: spermine synthase, encoded by Ca_14136, Ca_26352, Ca_28369, Ca_10239

Genes (22): Ca_28849, Ca_18722, Ca_18831, Ca_21455, Ca_10891, Ca_00693, Ca_28310, Ca_18204, Ca_14584, Ca_19088, Ca_05765, Ca_02309, Ca_04032, Ca_13494, Ca_06023, Ca_01538, Ca_28369, Ca_04488, Ca_30205, Ca_14136, Ca_26352, Ca_10239
